Aminoacyl-tRNA biosynthesis in Pan paniscus
Subsystem of 9597 (GEMsforTrophicLevels), a genome-scale metabolic model of Pan paniscus. It holds 20 reactions and 20 genes.

1. HMR_5130, EC 6.1.1.1
   ATP + tRNA(tyr) + tyrosine -> AMP + L-tyrosyl-tRNA(tyr) + PPi  (cytosol)
   Genes: YARS1

2. HMR_5131, EC 6.1.1.7
   alanine + ATP + tRNA(ala) -> AMP + L-alanyl-tRNA(ala) + PPi  (cytosol)
   Genes: AARS1

3. HMR_5132, EC 6.1.1.19
   arginine + ATP + tRNA(arg) -> AMP + L-arginyl-tRNA(arg) + PPi  (cytosol)
   Genes: RARS1

4. HMR_5133, EC 6.1.1.22
   asparagine + ATP + tRNA(asn) -> AMP + L-asparaginyl-tRNA(asn) + PPi  (cytosol)
   Genes: NARS1

5. HMR_5134, EC 6.1.1.12
   aspartate + ATP + tRNA(asp) -> AMP + L-aspartyl-tRNA(asp) + PPi  (cytosol)
   Genes: DARS1

6. HMR_5135, EC 6.1.1.16
   ATP + cysteine + tRNA(cys) -> AMP + L-cysteinyl-tRNA(cys) + PPi  (cytosol)
   Genes: CARS1

7. HMR_5137, EC 6.1.1.17
   ATP + glutamate + tRNA(glu) -> AMP + L-glutamyl-tRNA(glu) + PPi  (cytosol)
   Genes: EPRS1

8. HMR_5138, EC 6.1.1.14
   ATP + glycine + tRNA(gly) -> AMP + glycyl-tRNA(gly) + PPi  (cytosol)
   Genes: GARS1

9. HMR_5139, EC 6.1.1.21
   ATP + histidine + tRNA(his) -> AMP + L-histidyl-tRNA(his) + PPi  (cytosol)
   Genes: HARS1

10. HMR_5140, EC 6.1.1.5
   ATP + isoleucine + tRNA(ile) -> AMP + L-isoleucyl-tRNA(ile) + PPi  (cytosol)
   Genes: IARS1

11. HMR_5141, EC 6.1.1.4
   ATP + leucine + tRNA(leu) -> AMP + L-leucyl-tRNA(leu) + PPi  (cytosol)
   Genes: LARS1

12. HMR_5142, EC 6.1.1.6
   ATP + lysine + tRNA(lys) -> AMP + L-lysyl-tRNA(lys) + PPi  (cytosol)
   Genes: KARS1

13. HMR_5143, EC 6.1.1.10
   ATP + methionine + tRNA(met) -> AMP + L-methionyl-tRNA(met) + PPi  (cytosol)
   Genes: MARS1

14. HMR_5144, EC 2.1.2.9
   10-formyl-THF + L-methionyl-tRNA(met) -> N-formylmethionyl-tRNA + THF  (cytosol)
   Genes: MTFMT

15. HMR_5145, EC 6.1.1.20
   ATP + phenylalanine + tRNA(phe) -> AMP + L-phenylalanyl-tRNA(phe) + PPi  (cytosol)
   Genes: FARSA and FARSB

16. HMR_5146, EC 6.1.1.15
   ATP + proline + tRNA(pro) -> AMP + L-prolyl-tRNA(pro) + PPi  (cytosol)
   Genes: EPRS1

17. HMR_5147, EC 6.1.1.11
   ATP + serine + tRNA(ser) -> AMP + L-seryl-tRNA(ser) + PPi  (cytosol)
   Genes: SARS1

18. HMR_5148, EC 6.1.1.3
   ATP + threonine + tRNA(thr) -> AMP + L-threonyl-tRNA(thr) + PPi  (cytosol)
   Genes: TARS1

19. HMR_5149, EC 6.1.1.2
   ATP + tRNA(trp) + tryptophan -> AMP + L-tryptophanyl-tRNA(trp) + PPi  (cytosol)
   Genes: WARS1

20. HMR_5150, EC 6.1.1.9
   ATP + tRNA(val) + valine -> AMP + L-valyl-tRNA(val) + PPi  (cytosol)
   Genes: VARS1

Genes: YARS1, AARS1, RARS1, NARS1, DARS1, CARS1, EPRS1, GARS1, HARS1, IARS1, LARS1, KARS1, MARS1, MTFMT, FARSA, FARSB, SARS1, TARS1, WARS1, VARS1